EMBL GEMs Pseudospirillum japonicum DSM 7165: Glutamate metabolism
Organism: Pseudospirillum japonicum DSM 7165
5 reactions and 6 genes.
The model file names no subsystems; reactions are grouped by the subsystem or pathway that their identifiers have in BiGG, VMH, KEGG or MetaCyc, so a group may be only a fragment of its pathway.

1. Glutaminase, EC 6.3.5.5
   L-Glutamine + H2O => L-Glutamate + Ammonium  (periplasm)
   Genes: WP_093310836.1

2. Glutamine synthetase, EC 6.3.1.2
   ATP + L-Glutamate + Ammonium => ADP + L-Glutamine + H+ + Phosphate  (cytosol)
   Genes: WP_093308757.1

3. Glutaminase, EC 6.3.5.5
   L-Glutamine + H2O => L-Glutamate + Ammonium  (cytosol)
   Genes: WP_093309000.1

4. Glutamate dehydrogenase  NAD, EC 1.4.1.4
   L-Glutamate + H2O + NAD+ => 2-Oxoglutarate + H+ + NADH + Ammonium  (cytosol)
   Genes: WP_093310369.1

5. Glutamate synthase (NADPH), EC 1.4.1.13
   2-Oxoglutarate + L-Glutamine + H+ + NADPH => 2 L-Glutamate + NADP+  (cytosol)
   Genes: WP_093308593.1 and WP_093308594.1